One subsystem of KBase model GCF_000513475.1, a genome-scale metabolic model of Candidatus Babela massiliensis: 4 reactions.
The model file names no subsystems; reactions are grouped by the subsystem or pathway that their identifiers have in BiGG, VMH, KEGG or MetaCyc, so a group may be only a fragment of its pathway.

1. nitrous-oxide:NAD+ oxidoreductase, EC 1.7.1.14
   H2O + NAD + Nitrous oxide → NADH + H+ + 2 NO  (cytosol)
   KEGG R02492

2. nitric-oxide:ferricytochrome-c oxidoreductase, EC 1.7.2.1
   H2O + Cytochrome c3+ + NO → 2 H+ + Nitrite + Cytochrome c2+  (cytosol)
   KEGG R00783

3. Ammonia:ferredoxin oxidoreductase, EC 1.7.7.1
   8 H+ + Nitrite + 6 Reducedferredoxin → 2 H2O + NH3 + 6 Oxidizedferredoxin  (cytosol)
   KEGG R00790

4. reduced ferredoxin:dinitrogen oxidoreductase (ATP-hydrolysing), EC 1.18.6.1
   16 ADP + 16 Phosphate + 2 NH3 + 6 H+ + 8 Oxidizedferredoxin + H2 → 16 H2O + 16 ATP + N2 + 8 Reducedferredoxin  (cytosol)
   KEGG R05185

Subsystem: Nitrogen metabolism